One subsystem of AGORA2 Serratia odorifera DSM 4582, a genome-scale metabolic model of Serratia odorifera DSM 4582, version 2.01: 6 reactions and 2 genes.

1. Chloramphenicol Microbiota nitroreduction
   Chloramphenicol + H+ + NADPH ⇌ H2O + NADP+ + Nitrosochloramphenicol  (cytosol)
   Genes: 667129.3.2866.peg

2. Clonazepam Microbiota nitroreduction
   Clonazepam + 3 H+ + 3 NADPH ⇌ 7-Aminoclonazepam + 2 H2O + 3 NADP+  (cytosol)
   Genes: 667129.3.2866.peg

3. Cytosine Deaminase (5-Fluorocytosine)
   5-Fluorocytosine + H2O + H+ → 5-Fluorouracil + Ammonium  (cytosol)
   Genes: 667129.3.283.peg

4. H+/K+ Gastric/Non-Gastric P-ATPase And ABC ATPase, periplasmatic, EC 3.6.3.10, 3.6.3.12
   ATP [cytosol] + H2O [cytosol] + potassium [periplasm] → ADP [cytosol] + H+ [periplasm] + potassium [cytosol] + phosphate [cytosol]

5. Nitrazepam Microbiota nitroreduction
   3 H+ + 3 NADPH + Nitrazepam, Benzalin, Neozepam ⇌ 7-Amino Nitrozepam + 2 H2O + 3 NADP+  (cytosol)
   Genes: 667129.3.2866.peg

6. NAD(P) transhydrogenase, periplasmatic, EC 1.6.1.1
   2 H+ [periplasm] + NADH [cytosol] + NADP+ [cytosol] → 2 H+ [cytosol] + NAD+ [cytosol] + NADPH [cytosol]

Genes: 667129.3.2866.peg, 667129.3.283.peg

Subsystem: Drug metabolism